D-Glutamine and D-glutamate metabolism in Roseburia lenta
Subsystem of 2763061.3 (emmamglass/ProbioticsAndWomensHealth), a genome-scale metabolic model of Roseburia lenta. It holds 4 reactions and 4 genes.
The model file names no subsystems; reactions are grouped by the subsystem or pathway that their identifiers have in BiGG, VMH, KEGG or MetaCyc, so a group may be only a fragment of its pathway.
Identifiers like hht:F506_08165 are KEGG genes, often of other species, which seem to stand in for this genome's matching genes.

1. D-Glutamine amidohydrolase (rxn01153_c), EC 3.5.1.2, 3.5.1.35, 3.5.1.38
   D-Glutamine + H2O => NH3 + D-Glutamate  (cytosol)
   Genes: hht:F506_08165

2. UDP-N-acetylmuramoyl-L-alanine:D-glutamate ligase(ADP-forming) (rxn02008_c), EC 6.3.2.9
   UDP-N-acetylmuramoyl-L-alanine + D-Glutamate + ATP => UDP-N-acetylmuramoyl-L-alanyl-D-glutamate + ADP + Phosphate + H+  (cytosol)
   Genes: rho:RHOM_09190

3. Glutamate Racemase (rxn00193_c), EC 5.1.1.3
   L-Glutamate <=> D-Glutamate  (cytosol)
   Genes: csep:CP523_08095

4. UDP-N-acetylmuramate:L-alanine ligase (ADP-forming) (rxn02286_c), EC 6.3.2.8
   ATP + L-Alanine + UDP-MurNAc => ADP + Phosphate + H+ + UDP-N-acetylmuramoyl-L-alanine  (cytosol)
   Genes: rim:ROI_15560